Galactose metabolism in Pseudothioclava arenosa

Class: Carbohydrate metabolism. Proteins placed by automatic annotation (unreviewed entries).

Member: UDP-glucose 4-epimerase (EC 5.1.3.2). Genes: galE (CLN94_13555, A0A2A4CJU5), galE (CLN94_09650, A0A2A4CPN0)
  UDP-alpha-D-glucose = UDP-alpha-D-galactose [RHEA:22168]
